One subsystem of AGORA2 Guyana massiliensis LF 3, a genome-scale metabolic model of Guyana massiliensis LF 3, version 2.01: 167 reactions and 17 genes (part 2 of 2).
Reactions are grouped by the subsystem they have in other AGORA2 strains.

- CDP-1,2-dianteisoheptadecanoylglycerol (14-methyl-hexadecanoyl, anteiso-C17) + L-serine → CMP + H+ + Phosphatidylserine (14-methyl-hexadecanoyl, anteiso-C17) in the cytoplasm. anteisoheptadecanoyl-CDPdiacylglycerol-serine O-phosphatidyltransferase (EC 2.7.8.8), encoded by Guyana_massiliensis_LF_3.RAST.CDS.2862.
- H+ + Phosphatidylserine (14-methyl-hexadecanoyl, anteiso-C17) → CO2 + Phosphatidylethanolamine (14-methyl-hexadecanoyl, anteiso-C17) in the cytoplasm. anteisoheptadecanoyl-phosphatidylserine decarboxylase (EC 4.1.1.65), encoded by Guyana_massiliensis_LF_3.RAST.CDS.2863.
- H2O + 1,2-dianteisoheptadecanoyl-sn-glycerol 3-phosphate (14-methyl-hexadecanoyl, anteiso-C17) → 1,2-Dianteisoheptadecanoyl-sn-glycerol + phosphate in the cytoplasm. anteisoheptadecanoyl-phosphatidic acid phosphatase (EC 3.1.3.4), no gene assigned.
- 1,2-Dianteisoheptadecanoyl-sn-glycerol + UDPglucose ⇌ H+ + Monoglucosyl-1,2 dianteisoheptadecanoylglycerol + UDP in the cytoplasm. anteisoheptadecanoyl-UDP-glucosyltransferase (monoglucosyl), no gene assigned.
- Monoglucosyl-1,2 dianteisoheptadecanoylglycerol + UDPglucose ⇌ Diglucosyl-1,2 dianteisoheptadecanoylglycerol + H+ + UDP in the cytoplasm. anteisoheptadecanoyl-UDP-glucosyltransferase (diglucosyl), no gene assigned.
- fa12coa,Anteiso-C17:0 CoA Anteisoheptadecanoyl-CoA + Glycerol 3-phosphate → 1-anteisoheptadecanoyl-sn-glycerol 3-phosphate (14-methyl-hexadecanoyl, anteiso-C17) + CoA in the cytoplasm. anteisoheptadecanoyl-glycerol-3-phosphate O-acyltransferase (EC 2.3.1.15), encoded by Guyana_massiliensis_LF_3.RAST.CDS.1685 and Guyana_massiliensis_LF_3.RAST.CDS.1462.
- Acetyl-CoA + H2O + 2,3,4,5-Tetrahydrodipicolinate ⇌ N Acetyl L 2 amino 6 oxopimelate + CoA in the cytoplasm. apolipoprotein N acyl transferase (EC 2.3.1.-), encoded by Guyana_massiliensis_LF_3.RAST.CDS.599.
- sn-Glycero-3-phosphocholine + H2O → Choline + Glycerol 3-phosphate + H+ in the cytoplasm. Glycerophosphodiester Phosphodiesterase (Glycerophosphocholine) (EC 3.1.4.2, 3.1.4.46), encoded by Guyana_massiliensis_LF_3.RAST.CDS.2319.
- Dodecanoyl-ACP (n-C12:0ACP) + Glycerol 3-phosphate → 1-acyl-sn-glycerol 3-phosphate(2-) + acyl carrier protein in the cytoplasm. glycerol-3-phosphate acyltransferase (C12:0) (EC 2.3.1.15), encoded by Guyana_massiliensis_LF_3.RAST.CDS.1462 and Guyana_massiliensis_LF_3.RAST.CDS.1685.
- 1-acyl-sn-glycerol 3-phosphate(2-) + Dodecanoyl-ACP (n-C12:0ACP) → acyl carrier protein + 1,2-didodecanoyl-sn-glycerol 3-phosphate in the cytoplasm. 1-tetradecanoyl-sn-glycerol 3-phosphate O-acyltransferase (n-C12:0) (EC 2.3.1.51), encoded by Guyana_massiliensis_LF_3.RAST.CDS.797.
- CTP + H+ + 1,2-didodecanoyl-sn-glycerol 3-phosphate → CDP-1,2-didodecanoylglycerol + Diphosphate in the cytoplasm. CDP-diacylglycerol synthetase (n-C12:0) (EC 2.7.7.41), encoded by Guyana_massiliensis_LF_3.RAST.CDS.1532.
- CDP-1,2-didodecanoylglycerol + Glycerol 3-phosphate → CMP + H+ + Phosphatidylglycerophosphate (didodecanoyl, n-C12:0) in the cytoplasm. Phosphatidylglycerol synthase (n-C12:0) (EC 2.7.8.5), encoded by Guyana_massiliensis_LF_3.RAST.CDS.898 or Guyana_massiliensis_LF_3.RAST.CDS.1110.
- H2O + Phosphatidylglycerophosphate (didodecanoyl, n-C12:0) → Phosphatidylglycerol (didodecanoyl, n-C12:0) + phosphate in the cytoplasm. phosphatidylglycerol phosphate phosphatase (n-C14:0) (EC 3.1.3.27), encoded by Guyana_massiliensis_LF_3.RAST.CDS.2580 or Guyana_massiliensis_LF_3.RAST.CDS.2526.
- CDP-1,2-didodecanoylglycerol + L-serine → CMP + H+ + phosphatidylserine (didodecanoyl, n-C12:0) in the cytoplasm. Phosphatidylserine syntase (n-C12:0) (EC 2.7.8.8), encoded by Guyana_massiliensis_LF_3.RAST.CDS.2862.
- H+ + phosphatidylserine (didodecanoyl, n-C12:0) → CO2 + phosphatidylethanolamine (didodecanoyl, n-C12:0) in the cytoplasm. Phosphatidylserine decarboxylase (n-C12:0) (EC 4.1.1.65), encoded by Guyana_massiliensis_LF_3.RAST.CDS.2863.
- 1-acyl-sn-glycerol 3-phosphate(2-) + H2O → laurate + Glycerol 3-phosphate + H+ in the cytoplasm. Lysophospholipase L1 (2-acylglycerophosphotidate, n-C12:0) (EC 3.1.1.5), encoded by Guyana_massiliensis_LF_3.RAST.CDS.1637.
- Glycerol 3-phosphate + Myristoyl-ACP (n-C14:0ACP) → 1-tetradecanoyl-sn-glycerol 3-phosphate + acyl carrier protein in the cytoplasm. glycerol-3-phosphate acyltransferase (C14:0) (EC 2.3.1.15), encoded by Guyana_massiliensis_LF_3.RAST.CDS.1462 and Guyana_massiliensis_LF_3.RAST.CDS.1685.
- 1-tetradecanoyl-sn-glycerol 3-phosphate + Myristoyl-ACP (n-C14:0ACP) → acyl carrier protein + 1,2-ditetradecanoyl-sn-glycerol 3-phosphate in the cytoplasm. 1-tetradecanoyl-sn-glycerol 3-phosphate O-acyltransferase (n-C14:0) (EC 2.3.1.51), encoded by Guyana_massiliensis_LF_3.RAST.CDS.797.
- 1-tetradecanoyl-sn-glycerol 3-phosphate + H2O → Glycerol 3-phosphate + H+ + tetradecanoate (n-C14:0) in the cytoplasm. Lysophospholipase L1 (2-acylglycerophosphotidate, n-C14:0) (EC 3.1.1.5), encoded by Guyana_massiliensis_LF_3.RAST.CDS.1637.
- Glycerol 3-phosphate + cis-tetradec-7-enoyl-[acyl-carrier protein] (n-C14:1) → 1-tetradec-7-enoyl-sn-glycerol 3-phosphate + acyl carrier protein in the cytoplasm. glycerol-3-phosphate acyltransferase (C14:1) (EC 2.3.1.15), encoded by Guyana_massiliensis_LF_3.RAST.CDS.1462 and Guyana_massiliensis_LF_3.RAST.CDS.1685.
- 1-tetradec-7-enoyl-sn-glycerol 3-phosphate + cis-tetradec-7-enoyl-[acyl-carrier protein] (n-C14:1) → acyl carrier protein + 1,2-ditetradec-7-enoyl-sn-glycerol 3-phosphate in the cytoplasm. 1-tetradec-7-enoyl-sn-glycerol 3-phosphate O-acyltransferase (n-C14:1) (EC 2.3.1.51), encoded by Guyana_massiliensis_LF_3.RAST.CDS.797.
- CTP + H+ + 1,2-ditetradec-7-enoyl-sn-glycerol 3-phosphate → CDP-1,2-ditetradec-7-enoylglycerol + Diphosphate in the cytoplasm. CDP-diacylglycerol synthetase (n-C14:1) (EC 2.7.7.41), encoded by Guyana_massiliensis_LF_3.RAST.CDS.1532.
- CDP-1,2-ditetradec-7-enoylglycerol + Glycerol 3-phosphate → CMP + H+ + Phosphatidylglycerophosphate (ditetradec-7-enoyl, n-C14:1) in the cytoplasm. Phosphatidylglycerol synthase (n-C14:1) (EC 2.7.8.5), encoded by Guyana_massiliensis_LF_3.RAST.CDS.898 or Guyana_massiliensis_LF_3.RAST.CDS.1110.
- H2O + Phosphatidylglycerophosphate (ditetradec-7-enoyl, n-C14:1) → Phosphatidylglycerol (ditetradec-7-enoyl, n-C14:1) + phosphate in the cytoplasm. phosphatidylglycerol phosphate phosphatase (n-C14:1) (EC 3.1.3.27), encoded by Guyana_massiliensis_LF_3.RAST.CDS.2526 or Guyana_massiliensis_LF_3.RAST.CDS.2580.
- CDP-1,2-ditetradec-7-enoylglycerol + L-serine → CMP + H+ + phosphatidylserine (ditetradec-7-enoyl, n-C14:1) in the cytoplasm. Phosphatidylserine syntase (n-C14:1) (EC 2.7.8.8), encoded by Guyana_massiliensis_LF_3.RAST.CDS.2862.
- H+ + phosphatidylserine (ditetradec-7-enoyl, n-C14:1) → CO2 + phosphatidylethanolamine (ditetradec-7-enoyl, n-C14:1) in the cytoplasm. Phosphatidylserine decarboxylase (n-C14:1) (EC 4.1.1.65), encoded by Guyana_massiliensis_LF_3.RAST.CDS.2863.
- 1-tetradec-7-enoyl-sn-glycerol 3-phosphate + H2O → Glycerol 3-phosphate + H+ + tetradecenoate (n-C14:1) in the cytoplasm. Lysophospholipase L1 (2-acylglycerophosphotidate, n-C14:1) (EC 3.1.1.5), encoded by Guyana_massiliensis_LF_3.RAST.CDS.1637.
- Glycerol 3-phosphate + Palmitoyl-ACP (n-C16:0ACP) → 1-hexadecanoyl-sn-glycerol 3-phosphate + acyl carrier protein in the cytoplasm. glycerol-3-phosphate acyltransferase (C16:0) (EC 2.3.1.15), encoded by Guyana_massiliensis_LF_3.RAST.CDS.1462 and Guyana_massiliensis_LF_3.RAST.CDS.1685.
- 1-hexadecanoyl-sn-glycerol 3-phosphate + Palmitoyl-ACP (n-C16:0ACP) → acyl carrier protein + 1,2-dihexadecanoyl-sn-glycerol 3-phosphate in the cytoplasm. 1-hexadecanoyl-sn-glycerol 3-phosphate O-acyltransferase (n-C16:0) (EC 2.3.1.51), encoded by Guyana_massiliensis_LF_3.RAST.CDS.797.
- 1-hexadecanoyl-sn-glycerol 3-phosphate + H2O → Glycerol 3-phosphate + H+ + Hexadecanoate (n-C16:0) in the cytoplasm. Lysophospholipase L1 (2-acylglycerophosphotidate, n-C16:0) (EC 3.1.1.5), encoded by Guyana_massiliensis_LF_3.RAST.CDS.1637.
- Glycerol 3-phosphate + cis-hexadec-9-enoyl-[acyl-carrier protein] (n-C16:1) → 1-hexadec-9-enoyl-sn-glycerol 3-phosphate + acyl carrier protein in the cytoplasm. glycerol-3-phosphate acyltransferase (C16:1) (EC 2.3.1.15), encoded by Guyana_massiliensis_LF_3.RAST.CDS.1685 and Guyana_massiliensis_LF_3.RAST.CDS.1462.
- 1-hexadec-9-enoyl-sn-glycerol 3-phosphate + cis-hexadec-9-enoyl-[acyl-carrier protein] (n-C16:1) → acyl carrier protein + 1,2-dihexadec-9-enoyl-sn-glycerol 3-phosphate in the cytoplasm. 1-hexadec-7-enoyl-sn-glycerol 3-phosphate O-acyltransferase (n-C16:1) (EC 2.3.1.51), encoded by Guyana_massiliensis_LF_3.RAST.CDS.797.
- CTP + H+ + 1,2-dihexadec-9-enoyl-sn-glycerol 3-phosphate → CDP-1,2-dihexadec-9-enoylglycerol + Diphosphate in the cytoplasm. CDP-diacylglycerol synthetase (n-C16:1) (EC 2.7.7.41), encoded by Guyana_massiliensis_LF_3.RAST.CDS.1532.
- CDP-1,2-dihexadec-9-enoylglycerol + Glycerol 3-phosphate → CMP + H+ + Phosphatidylglycerophosphate (dihexadec-9-enoyl, n-C16:1) in the cytoplasm. Phosphatidylglycerol synthase (n-C16:1) (EC 2.7.8.5), encoded by Guyana_massiliensis_LF_3.RAST.CDS.1110 or Guyana_massiliensis_LF_3.RAST.CDS.898.
- H2O + Phosphatidylglycerophosphate (dihexadec-9-enoyl, n-C16:1) → Phosphatidylglycerol (dihexadec-9-enoyl, n-C16:1) + phosphate in the cytoplasm. phosphatidylglycerol phosphate phosphatase (n-C16:1) (EC 3.1.3.27), encoded by Guyana_massiliensis_LF_3.RAST.CDS.2526 or Guyana_massiliensis_LF_3.RAST.CDS.2580.
- CDP-1,2-dihexadec-9-enoylglycerol + L-serine → CMP + H+ + phosphatidylserine (dihexadec-9-enoyl, n-C16:1) in the cytoplasm. Phosphatidylserine syntase (n-C16:1) (EC 2.7.8.8), encoded by Guyana_massiliensis_LF_3.RAST.CDS.2862.
- H+ + phosphatidylserine (dihexadec-9-enoyl, n-C16:1) → CO2 + phosphatidylethanolamine (dihexadec-9enoyl, n-C16:1) in the cytoplasm. Phosphatidylserine decarboxylase (n-C16:1) (EC 4.1.1.65), encoded by Guyana_massiliensis_LF_3.RAST.CDS.2863.
- 1-hexadec-9-enoyl-sn-glycerol 3-phosphate + H2O → Glycerol 3-phosphate + H+ + Hexadecenoate (n-C16:1) in the cytoplasm. Lysophospholipase L1 (2-acylglycerophosphotidate, n-C16:1) (EC 3.1.1.5), encoded by Guyana_massiliensis_LF_3.RAST.CDS.1637.
- Glycerol 3-phosphate + Octadecanoyl-ACP (n-C18:0ACP) → 1-octadecanoyl-sn-glycerol 3-phosphate + acyl carrier protein in the cytoplasm. glycerol-3-phosphate acyltransferase (C18:0) (EC 2.3.1.15), encoded by Guyana_massiliensis_LF_3.RAST.CDS.1462 and Guyana_massiliensis_LF_3.RAST.CDS.1685.
- 1-octadecanoyl-sn-glycerol 3-phosphate + Octadecanoyl-ACP (n-C18:0ACP) → acyl carrier protein + 1,2-dioctadecanoyl-sn-glycerol 3-phosphate in the cytoplasm. 1-octadecanoyl-sn-glycerol 3-phosphate O-acyltransferase (n-C18:0) (EC 2.3.1.51), encoded by Guyana_massiliensis_LF_3.RAST.CDS.797.
- 1-octadecanoyl-sn-glycerol 3-phosphate + H2O → Glycerol 3-phosphate + H+ + octadecanoate (n-C18:0) in the cytoplasm. Lysophospholipase L1 (2-acylglycerophosphotidate, n-C18:0) (EC 3.1.1.5), encoded by Guyana_massiliensis_LF_3.RAST.CDS.1637.
- Glycerol 3-phosphate + cis-octadec-11-enoyl-[acyl-carrier protein] (n-C18:1) → 1-octadec-11-enoyl-sn-glycerol 3-phosphate + acyl carrier protein in the cytoplasm. glycerol-3-phosphate acyltransferase (C18:1) (EC 2.3.1.15), encoded by Guyana_massiliensis_LF_3.RAST.CDS.1462 and Guyana_massiliensis_LF_3.RAST.CDS.1685.
- 1-octadec-11-enoyl-sn-glycerol 3-phosphate + cis-octadec-11-enoyl-[acyl-carrier protein] (n-C18:1) → acyl carrier protein + 1,2-dioctadec-11-enoyl-sn-glycerol 3-phosphate in the cytoplasm. 1-octadec-7-enoyl-sn-glycerol 3-phosphate O-acyltransferase (n-C18:1) (EC 2.3.1.51), encoded by Guyana_massiliensis_LF_3.RAST.CDS.797.
- CTP + H+ + 1,2-dioctadec-11-enoyl-sn-glycerol 3-phosphate → CDP-1,2-dioctadec-11-enoylglycerol + Diphosphate in the cytoplasm. CDP-diacylglycerol synthetase (n-C18:1) (EC 2.7.7.41), encoded by Guyana_massiliensis_LF_3.RAST.CDS.1532.
- CDP-1,2-dioctadec-11-enoylglycerol + Glycerol 3-phosphate → CMP + H+ + Phosphatidylglycerophosphate (dioctadec-11-enoyl, n-C18:1) in the cytoplasm. Phosphatidylglycerol synthase (n-C18:1) (EC 2.7.8.5), encoded by Guyana_massiliensis_LF_3.RAST.CDS.1110 or Guyana_massiliensis_LF_3.RAST.CDS.898.
- H2O + Phosphatidylglycerophosphate (dioctadec-11-enoyl, n-C18:1) → Phosphatidylglycerol (dioctadec-11-enoyl, n-C18:1) + phosphate in the cytoplasm. phosphatidylglycerol phosphate phosphatase (n-C18:1) (EC 3.1.3.27), encoded by Guyana_massiliensis_LF_3.RAST.CDS.2526 or Guyana_massiliensis_LF_3.RAST.CDS.2580.
- CDP-1,2-dioctadec-11-enoylglycerol + L-serine → CMP + H+ + phosphatidylserine (dioctadec-11-enoyl, n-C18:1) in the cytoplasm. Phosphatidylserine syntase (n-C18:1) (EC 2.7.8.8), encoded by Guyana_massiliensis_LF_3.RAST.CDS.2862.
- H+ + phosphatidylserine (dioctadec-11-enoyl, n-C18:1) → CO2 + phosphatidylethanolamine (dioctadec-11-enoyl, n-C18:1) in the cytoplasm. Phosphatidylserine decarboxylase (n-C18:1) (EC 4.1.1.65), encoded by Guyana_massiliensis_LF_3.RAST.CDS.2863.
- 1-octadec-11-enoyl-sn-glycerol 3-phosphate + H2O → Glycerol 3-phosphate + H+ + octadecenoate (n-C18:1) in the cytoplasm. Lysophospholipase L1 (2-acylglycerophosphotidate, n-C18:1) (EC 3.1.1.5), encoded by Guyana_massiliensis_LF_3.RAST.CDS.1637.
- CTP + Glycerol 3-phosphate + H+ → CDPglycerol + Diphosphate in the cytoplasm. glycerol-3-phosphate cytidylyltransferase (EC 2.7.7.39), encoded by Guyana_massiliensis_LF_3.RAST.CDS.889 or Guyana_massiliensis_LF_3.RAST.CDS.379.
- 1-Acyl-sn-glycero-3-phosphoethanolamine (n-C12:0) + H2O → laurate + sn-Glycero-3-phosphoethanolamine + H+ in the cytoplasm. Lysophospholipase L1 (2-acylglycerophosphoethanolamine, n-C12:0) (EC 3.1.1.5), encoded by Guyana_massiliensis_LF_3.RAST.CDS.1637.
- sn-Glycero-3-phosphoethanolamine + H2O → Ethanolamine + Glycerol 3-phosphate + H+ in the cytoplasm. Glycerophosphodiester phosphodiesterase (Glycerophosphoethanolamine) (EC 3.1.4.46), encoded by Guyana_massiliensis_LF_3.RAST.CDS.2319.
- 1-Acyl-sn-glycero-3-phosphoethanolamine (n-C14:0) + H2O → sn-Glycero-3-phosphoethanolamine + H+ + tetradecanoate (n-C14:0) in the cytoplasm. Lysophospholipase L1 (2-acylglycerophosphoethanolamine, n-C14:0) (EC 3.1.1.5), encoded by Guyana_massiliensis_LF_3.RAST.CDS.1637.
- 1-Acyl-sn-glycero-3-phosphoethanolamine (n-C14:1) + H2O → sn-Glycero-3-phosphoethanolamine + H+ + tetradecenoate (n-C14:1) in the cytoplasm. Lysophospholipase L1 (2-acylglycerophosphoethanolamine, n-C14:1) (EC 3.1.1.5), encoded by Guyana_massiliensis_LF_3.RAST.CDS.1637.
- 1-Acyl-sn-glycero-3-phosphoethanolamine (n-C16:0) + H2O → sn-Glycero-3-phosphoethanolamine + H+ + Hexadecanoate (n-C16:0) in the cytoplasm. Lysophospholipase L1 (2-acylglycerophosphoethanolamine, n-C16:0) (EC 3.1.1.5), encoded by Guyana_massiliensis_LF_3.RAST.CDS.1637.
- 1-Acyl-sn-glycero-3-phosphoethanolamine (n-C16:1) + H2O → sn-Glycero-3-phosphoethanolamine + H+ + Hexadecenoate (n-C16:1) in the cytoplasm. Lysophospholipase L1 (2-acylglycerophosphoethanolamine, n-C16:1) (EC 3.1.1.5), encoded by Guyana_massiliensis_LF_3.RAST.CDS.1637.
- 1-Acyl-sn-glycero-3-phosphoethanolamine (n-C18:0) + H2O → sn-Glycero-3-phosphoethanolamine + H+ + octadecanoate (n-C18:0) in the cytoplasm. Lysophospholipase L1 (2-acylglycerophosphoethanolamine, n-C18:0) (EC 3.1.1.5), encoded by Guyana_massiliensis_LF_3.RAST.CDS.1637.
- 1-Acyl-sn-glycero-3-phosphoethanolamine (n-C18:1) + H2O → sn-Glycero-3-phosphoethanolamine + H+ + octadecenoate (n-C18:1) in the cytoplasm. Lysophospholipase L1 (2-acylglycerophosphoethanolamine, n-C18:1) (EC 3.1.1.5), encoded by Guyana_massiliensis_LF_3.RAST.CDS.1637.
- 1-Acyl-sn-glycero-3-phosphoglycerol (n-C12:0) + H2O → laurate + Glycerophosphoglycerol + H+ in the cytoplasm. Lysophospholipase L1 (2-acylglycerophosphoglycerol, n-C12:0) (EC 3.1.1.5), encoded by Guyana_massiliensis_LF_3.RAST.CDS.1637.
- Glycerophosphoglycerol + H2O → Glycerol 3-phosphate + Glycerol + H+ in the cytoplasm. Glycerophosphodiester phosphodiesterase (Glycerophosphoglycerol) (EC 3.1.4.46), encoded by Guyana_massiliensis_LF_3.RAST.CDS.2319.
- 1-Acyl-sn-glycero-3-phosphoglycerol (n-C14:0) + H2O → Glycerophosphoglycerol + H+ + tetradecanoate (n-C14:0) in the cytoplasm. Lysophospholipase L1 (2-acylglycerophosphoglycerol, n-C14:0) (EC 3.1.1.5), encoded by Guyana_massiliensis_LF_3.RAST.CDS.1637.
- 1-Acyl-sn-glycero-3-phosphoglycerol (n-C14:1) + H2O → Glycerophosphoglycerol + H+ + tetradecenoate (n-C14:1) in the cytoplasm. Lysophospholipase L1 (2-acylglycerophosphoglycerol, n-C14:1) (EC 3.1.1.5), encoded by Guyana_massiliensis_LF_3.RAST.CDS.1637.
- 1-Acyl-sn-glycero-3-phosphoglycerol (n-C16:0) + H2O → Glycerophosphoglycerol + H+ + Hexadecanoate (n-C16:0) in the cytoplasm. Lysophospholipase L1 (2-acylglycerophosphoglycerol, n-C16:0) (EC 3.1.1.5), encoded by Guyana_massiliensis_LF_3.RAST.CDS.1637.
- 1-Acyl-sn-glycero-3-phosphoglycerol (n-C16:1) + H2O → Glycerophosphoglycerol + H+ + Hexadecenoate (n-C16:1) in the cytoplasm. Lysophospholipase L1 (2-acylglycerophosphoglycerol, n-C16:1) (EC 3.1.1.5), encoded by Guyana_massiliensis_LF_3.RAST.CDS.1637.
- 1-Acyl-sn-glycero-3-phosphoglycerol (n-C18:0) + H2O → Glycerophosphoglycerol + H+ + octadecanoate (n-C18:0) in the cytoplasm. Lysophospholipase L1 (2-acylglycerophosphoglycerol, n-C18:0) (EC 3.1.1.5), encoded by Guyana_massiliensis_LF_3.RAST.CDS.1637.
- 1-Acyl-sn-glycero-3-phosphoglycerol (n-C18:1) + H2O → Glycerophosphoglycerol + H+ + octadecenoate (n-C18:1) in the cytoplasm. Lysophospholipase L1 (2-acylglycerophosphoglycerol, n-C18:1) (EC 3.1.1.5), encoded by Guyana_massiliensis_LF_3.RAST.CDS.1637.
- 2-dodecanoyl-sn-glycerol 3-phosphate + H2O → laurate + Glycerol 3-phosphate + 2 H+ in the cytoplasm. Lysophospholipase L2 (2-acylglycerophosphotidate, n-C12:0) (EC 3.1.1.5), encoded by Guyana_massiliensis_LF_3.RAST.CDS.1637.
- 2-tetradecanoyl-sn-glycerol 3-phosphate + H2O → Glycerol 3-phosphate + 2 H+ + tetradecanoate (n-C14:0) in the cytoplasm. Lysophospholipase L2 (2-acylglycerophosphotidate, n-C14:0) (EC 3.1.1.5), encoded by Guyana_massiliensis_LF_3.RAST.CDS.1637.
- 2-tetradec-7-enoyl-sn-glycerol 3-phosphate + H2O → Glycerol 3-phosphate + 2 H+ + tetradecenoate (n-C14:1) in the cytoplasm. Lysophospholipase L2 (2-acylglycerophosphotidate, n-C14:1) (EC 3.1.1.5), encoded by Guyana_massiliensis_LF_3.RAST.CDS.1637.
- 2-hexadecanoyl-sn-glycerol 3-phosphate + H2O → Glycerol 3-phosphate + 2 H+ + Hexadecanoate (n-C16:0) in the cytoplasm. Lysophospholipase L2 (2-acylglycerophosphotidate, n-C16:0) (EC 3.1.1.5), encoded by Guyana_massiliensis_LF_3.RAST.CDS.1637.
- 2-hexadec-9-enoyl-sn-glycerol 3-phosphate + H2O → Glycerol 3-phosphate + 2 H+ + Hexadecenoate (n-C16:1) in the cytoplasm. Lysophospholipase L2 (2-acylglycerophosphotidate, n-C16:1) (EC 3.1.1.5), encoded by Guyana_massiliensis_LF_3.RAST.CDS.1637.
- 2-octadecanoyl-sn-glycerol 3-phosphate + H2O → Glycerol 3-phosphate + 2 H+ + octadecanoate (n-C18:0) in the cytoplasm. Lysophospholipase L2 (2-acylglycerophosphotidate, n-C18:0) (EC 3.1.1.5), encoded by Guyana_massiliensis_LF_3.RAST.CDS.1637.
- 2-octadec-11-enoyl-sn-glycerol 3-phosphate + H2O → Glycerol 3-phosphate + 2 H+ + octadecenoate (n-C18:1) in the cytoplasm. Lysophospholipase L2 (2-acylglycerophosphotidate, n-C18:1) (EC 3.1.1.5), encoded by Guyana_massiliensis_LF_3.RAST.CDS.1637.
- 2-Acyl-sn-glycero-3-phosphoethanolamine (n-C12:0) + H2O → laurate + sn-Glycero-3-phosphoethanolamine + H+ in the cytoplasm. Lysophospholipase L2 (2-acylglycerophosphoethanolamine, n-C12:0) (EC 3.1.1.5), encoded by Guyana_massiliensis_LF_3.RAST.CDS.1637.
- 2-Acyl-sn-glycero-3-phosphoethanolamine (n-C14:0) + H2O → sn-Glycero-3-phosphoethanolamine + H+ + tetradecanoate (n-C14:0) in the cytoplasm. Lysophospholipase L2 (2-acylglycerophosphoethanolamine, n-C14:0) (EC 3.1.1.5), encoded by Guyana_massiliensis_LF_3.RAST.CDS.1637.
- 2-Acyl-sn-glycero-3-phosphoethanolamine (n-C14:1) + H2O → sn-Glycero-3-phosphoethanolamine + H+ + tetradecenoate (n-C14:1) in the cytoplasm. Lysophospholipase L2 (2-acylglycerophosphoethanolamine, n-C14:1) (EC 3.1.1.5), encoded by Guyana_massiliensis_LF_3.RAST.CDS.1637.
- 2-Acyl-sn-glycero-3-phosphoethanolamine (n-C16:0) + H2O → sn-Glycero-3-phosphoethanolamine + H+ + Hexadecanoate (n-C16:0) in the cytoplasm. Lysophospholipase L2 (2-acylglycerophosphoethanolamine, n-C16:0) (EC 3.1.1.5), encoded by Guyana_massiliensis_LF_3.RAST.CDS.1637.
- 2-Acyl-sn-glycero-3-phosphoethanolamine (n-C16:1) + H2O → sn-Glycero-3-phosphoethanolamine + H+ + Hexadecenoate (n-C16:1) in the cytoplasm. Lysophospholipase L2 (2-acylglycerophosphoethanolamine, n-C16:1) (EC 3.1.1.5), encoded by Guyana_massiliensis_LF_3.RAST.CDS.1637.
- 2-Acyl-sn-glycero-3-phosphoethanolamine (n-C18:0) + H2O → sn-Glycero-3-phosphoethanolamine + H+ + octadecanoate (n-C18:0) in the cytoplasm. Lysophospholipase L2 (2-acylglycerophosphoethanolamine, n-C18:0) (EC 3.1.1.5), encoded by Guyana_massiliensis_LF_3.RAST.CDS.1637.
- 2-Acyl-sn-glycero-3-phosphoethanolamine (n-C18:1) + H2O → sn-Glycero-3-phosphoethanolamine + H+ + octadecenoate (n-C18:1) in the cytoplasm. Lysophospholipase L2 (2-acylglycerophosphoethanolamine, n-C18:1) (EC 3.1.1.5), encoded by Guyana_massiliensis_LF_3.RAST.CDS.1637.
- 2-Acyl-sn-glycero-3-phosphoglycerol (n-C12:0) + H2O → laurate + Glycerophosphoglycerol + H+ in the cytoplasm. Lysophospholipase L2 (2-acylglycerophosphoglycerol, n-C12:0) (EC 3.1.1.5), encoded by Guyana_massiliensis_LF_3.RAST.CDS.1637.
- 2-Acyl-sn-glycero-3-phosphoglycerol (n-C14:0) + H2O → Glycerophosphoglycerol + H+ + tetradecanoate (n-C14:0) in the cytoplasm. Lysophospholipase L2 (2-acylglycerophosphoglycerol, n-C14:0) (EC 3.1.1.5), encoded by Guyana_massiliensis_LF_3.RAST.CDS.1637.
- 2-Acyl-sn-glycero-3-phosphoglycerol (n-C14:1) + H2O → Glycerophosphoglycerol + H+ + tetradecenoate (n-C14:1) in the cytoplasm. Lysophospholipase L2 (2-acylglycerophosphoglycerol, n-C14:1) (EC 3.1.1.5), encoded by Guyana_massiliensis_LF_3.RAST.CDS.1637.
- 2-Acyl-sn-glycero-3-phosphoglycerol (n-C16:0) + H2O → Glycerophosphoglycerol + H+ + Hexadecanoate (n-C16:0) in the cytoplasm. Lysophospholipase L2 (2-acylglycerophosphoglycerol, n-C16:0) (EC 3.1.1.5), encoded by Guyana_massiliensis_LF_3.RAST.CDS.1637.
- 2-Acyl-sn-glycero-3-phosphoglycerol (n-C16:1) + H2O → Glycerophosphoglycerol + H+ + Hexadecenoate (n-C16:1) in the cytoplasm. Lysophospholipase L2 (2-acylglycerophosphoglycerol, n-C16:1) (EC 3.1.1.5), encoded by Guyana_massiliensis_LF_3.RAST.CDS.1637.
- 2-Acyl-sn-glycero-3-phosphoglycerol (n-C18:0) + H2O → Glycerophosphoglycerol + H+ + octadecanoate (n-C18:0) in the cytoplasm. Lysophospholipase L2 (2-acylglycerophosphoglycerol, n-C18:0) (EC 3.1.1.5), encoded by Guyana_massiliensis_LF_3.RAST.CDS.1637.
- 2-Acyl-sn-glycero-3-phosphoglycerol (n-C18:1) + H2O → Glycerophosphoglycerol + H+ + octadecenoate (n-C18:1) in the cytoplasm. Lysophospholipase L2 (2-acylglycerophosphoglycerol, n-C18:1) (EC 3.1.1.5), encoded by Guyana_massiliensis_LF_3.RAST.CDS.1637.

Subsystem: Glycerophospholipid metabolism